L-histidine biosynthesis in Acetobacter aceti

Class: Amino-acid biosynthesis. Proteins placed by automatic annotation (unreviewed entries).

Sub-pathway: L-histidine from 5-phospho-alpha-D-ribose 1-diphosphate
Step 1 of 9: ATP phosphoribosyltransferase (EC 2.4.2.17). Genes: hisG (A0U92_10450, A0A1U9KH52)
  1-(5-phospho-beta-D-ribosyl)-ATP + diphosphate = 5-phospho-alpha-D-ribose 1-diphosphate + ATP [RHEA:18473]
Step 2 of 9: phosphoribosyl-ATP diphosphatase (EC 3.6.1.31). Genes: hisE (A0U92_13600, A0A1U9KIP9)
  1-(5-phospho-beta-D-ribosyl)-ATP + H2O = 1-(5-phospho-beta-D-ribosyl)-5'-AMP + diphosphate + H(+) [RHEA:22828]
Step 3 of 9: phosphoribosyl-AMP cyclohydrolase (EC 3.5.4.19); phosphoribosyl-ATP diphosphatase (EC 3.6.1.31). Genes: hisI (A0U92_12980, A0A1U9KIA1)
  1-(5-phospho-beta-D-ribosyl)-5'-AMP + H2O = 1-(5-phospho-beta-D-ribosyl)-5-[(5-phospho-beta-D-ribosylamino)methylideneamino]imidazole-4-carboxamide [RHEA:20049]
  1-(5-phospho-beta-D-ribosyl)-ATP + H2O = 1-(5-phospho-beta-D-ribosyl)-5'-AMP + diphosphate + H(+) [RHEA:22828]
Step 4 of 9: 1-(5-phosphoribosyl)-5-[(5-phosphoribosylamino)methylideneamino]imidazole-4-carboxamide isomerase (EC 5.3.1.16). Genes: hisA (A0U92_13610, A0A1U9KIT3)
  1-(5-phospho-beta-D-ribosyl)-5-[(5-phospho-beta-D-ribosylamino)methylideneamino]imidazole-4-carboxamide = 5-[(5-phospho-1-deoxy-D-ribulos-1-ylimino)methylamino]-1-(5-phospho-beta-D-ribosyl)imidazole-4-carboxamide [RHEA:15469]
Step 5 of 9: imidazole glycerol-phosphate synthase (EC 4.3.2.10). Genes: hisF (A0U92_13605, A0A1U9KIQ9)
  5-[(5-phospho-1-deoxy-D-ribulos-1-ylimino)methylamino]-1-(5-phospho-beta-D-ribosyl)imidazole-4-carboxamide + L-glutamine = D-erythro-1-(imidazol-4-yl)glycerol 3-phosphate + 5-amino-1-(5-phospho-beta-D-ribosyl)imidazole-4-carboxamide + L-glutamate + H(+) [RHEA:24793]
Step 5 of 9: imidazole glycerol-phosphate synthase (EC 4.3.2.10); glutaminase (EC 3.5.1.2). Genes: hisH (A0U92_13615, A0A1U9KL93)
  5-[(5-phospho-1-deoxy-D-ribulos-1-ylimino)methylamino]-1-(5-phospho-beta-D-ribosyl)imidazole-4-carboxamide + L-glutamine = D-erythro-1-(imidazol-4-yl)glycerol 3-phosphate + 5-amino-1-(5-phospho-beta-D-ribosyl)imidazole-4-carboxamide + L-glutamate + H(+) [RHEA:24793]
  L-glutamine + H2O = L-glutamate + NH4(+) [RHEA:15889]
Step 6 of 9: imidazoleglycerol-phosphate dehydratase (EC 4.2.1.19). Genes: hisB (A0U92_13625, A0A1U9KL50)
  D-erythro-1-(imidazol-4-yl)glycerol 3-phosphate = 3-(imidazol-4-yl)-2-oxopropyl phosphate + H2O [RHEA:11040]
Step 7 of 9: histidinol-phosphate transaminase (EC 2.6.1.9). Genes: hisC (A0U92_01660, A0A1U9KD29)
  L-histidinol phosphate + 2-oxoglutarate = 3-(imidazol-4-yl)-2-oxopropyl phosphate + L-glutamate [RHEA:23744]
Step 8 of 9: histidinol-phosphatase (EC 3.1.3.15). Genes: A0U92_06850 (A0A1U9KFF8)
  L-histidinol phosphate + H2O = L-histidinol + phosphate [RHEA:14465]
Step 9 of 9: histidinol dehydrogenase (EC 1.1.1.23). Genes: hisD (A0U92_10455, A0A1U9KH44)
  L-histidinol + 2 NAD(+) + H2O = L-histidine + 2 NADH + 3 H(+) [RHEA:20641]

Not placed at a step:
Other members. Genes: hisZ (A0U92_13785, A0A1U9KIN1)
